Exchange with the medium in the metabolic network bigg_iPC815 of Yersinia pestis

- H+ exchange (EX_h_e): H(+) [extracellular region] <=> H(+) [model boundary]
- Galactitol exchange (EX_galt_e): galactitol [extracellular region] => galactitol [model boundary]
- D-Gluconate exchange (EX_glcn_e): D-gluconate [extracellular region] => D-gluconate [model boundary]
- L-Glutamine exchange (EX_gln__L_e): L-glutamine [extracellular region] => L-glutamine [model boundary]
- Glycerol 3-phosphate exchange (EX_glyc3p_e): sn-glycerol 3-phosphate [extracellular region] => sn-glycerol 3-phosphate [model boundary]
- D-Glyceraldehyde exchange (EX_glyald_e): D-glyceraldehyde [extracellular region] => D-glyceraldehyde [model boundary]
- Glycine betaine exchange (EX_glyb_e): glycine betaine [extracellular region] => glycine betaine [model boundary]
- Glycerol 2-phosphate exchange (EX_glyc2p_e): glycerol 2-phosphate [extracellular region] => glycerol 2-phosphate [model boundary]
- Glycerol exchange (EX_glyc_e): glycerol [extracellular region] => glycerol [model boundary]
- Glycine exchange (EX_gly_e): glycine [extracellular region] <=> glycine [model boundary]
- Oxidized glutathione exchange (EX_gthox_e): glutathione disulfide [extracellular region] => glutathione disulfide [model boundary]
- Reduced glutathione exchange (EX_gthrd_e): glutathione [extracellular region] => glutathione [model boundary]
- Hydrogen sulfide exchange (EX_h2s_e): hydrogen sulfide [extracellular region] => hydrogen sulfide [model boundary]
- H2 exchange (EX_h2_e): H2 [extracellular region] => H2 [model boundary]
- 3-hydroxycinnamic acid exchange (EX_3hcinnm_e): (2E)-3-(3-hydroxyphenyl)prop-2-enoate [extracellular region] => (2E)-3-(3-hydroxyphenyl)prop-2-enoate [model boundary]
- Hg2+ exchange (EX_hg2_e): Hg(2+) [extracellular region] => Hg(2+) [model boundary]
- L-Histidine exchange (EX_his__L_e): L-histidine [extracellular region] => L-histidine [model boundary]
- L-Homoserine exchange (EX_hom__L_e): L-homoserine [extracellular region] => L-homoserine [model boundary]
- 3-(3-hydroxy-phenyl)propionate exchange (EX_3hpppn_e): 3-(3-hydroxyphenyl)propanoate [extracellular region] => 3-(3-hydroxyphenyl)propanoate [model boundary]
- Hexanoate (n-C6:0) exchange (EX_hxa_e): hexanoate [extracellular region] => hexanoate [model boundary]
- L-Isoleucine exchange (EX_ile__L_e): L-isoleucine [extracellular region] => L-isoleucine [model boundary]
- Isethionic acid exchange (EX_isetac_e): 2-hydroxyethane-1-sulfonate [extracellular region] => 2-hydroxyethane-1-sulfonate [model boundary]
- K+ exchange (EX_k_e): K(+) [extracellular region] <=> K(+) [model boundary]
- L-Lactate exchange (EX_lac__L_e): (S)-lactate [extracellular region] => (S)-lactate [model boundary]
- D-Malate exchange (EX_mal__D_e): (R)-malate [extracellular region] => (R)-malate [model boundary]
- D-Methionine exchange (EX_met__D_e): D-methionine [extracellular region] => D-methionine [model boundary]
- L-Methionine exchange (EX_met__L_e): L-methionine [extracellular region] <=> L-methionine [model boundary]
- Mg exchange (EX_mg2_e): Mg(2+) [extracellular region] <=> Mg(2+) [model boundary]
- Mn2+ exchange (EX_mn2_e): Mn(2+) [extracellular region] <=> Mn(2+) [model boundary]
- Molybdate exchange (EX_mobd_e): molybdate [extracellular region] => molybdate [model boundary]
- Methanesulfonate exchange (EX_mso3_e): methanesulfonate [extracellular region] => methanesulfonate [model boundary]
- Sodium exchange (EX_na1_e): Na(+) [extracellular region] => Na(+) [model boundary]. EC 7.2.4.5
- Nicotinate exchange (EX_nac_e): nicotinate [extracellular region] => nicotinate [model boundary]
- Nitrite exchange (EX_no2_e): nitrite [extracellular region] => nitrite [model boundary]
- Ammonia exchange (EX_nh4_e): NH4(+) [extracellular region] => NH4(+) [model boundary]
- Ni2+ exchange (EX_ni2_e): Ni(2+) [extracellular region] => Ni(2+) [model boundary]
- NMN exchange (EX_nmn_e): beta-nicotinamide D-ribonucleotide [extracellular region] => beta-nicotinamide D-ribonucleotide [model boundary]
- Nitrate exchange (EX_no3_e): nitrate [extracellular region] => nitrate [model boundary]
- O2 exchange (EX_o2_e): O2 [extracellular region] <=> O2 [model boundary]
- Ornithine exchange (EX_orn_e): L-ornithine [extracellular region] => L-ornithine [model boundary]
- Orotate exchange (EX_orot_e): orotate [extracellular region] => orotate [model boundary]
- Phenylacetaldehyde exchange (EX_pacald_e): 2-phenylacetaldehyde [extracellular region] => 2-phenylacetaldehyde [model boundary]
- Phenethylamine exchange (EX_peamn_e): 2-phenylethylamine [extracellular region] => 2-phenylethylamine [model boundary]
- Protoheme exchange (EX_pheme_e): heme b [extracellular region] => heme b [model boundary]
- L-Phenylalanine exchange (EX_phe__L_e): L-phenylalanine [extracellular region] <=> L-phenylalanine [model boundary]
- (R)-Pantothenate exchange (EX_pnto__R_e): (R)-pantothenate [extracellular region] <=> (R)-pantothenate [model boundary]
- Propanal exchange (EX_ppal_e): propanal [extracellular region] => propanal [model boundary]
- Propionate exchange (EX_ppa_e): propanoate [extracellular region] => propanoate [model boundary]
- Phenylpropanoate exchange (EX_pppn_e): 3-phenylpropanoate [extracellular region] => 3-phenylpropanoate [model boundary]
- Phosphonate exchange (EX_ppt_e): phosphonate [extracellular region] => phosphonate [model boundary]
- Psicoselysine exchange (EX_psclys_e): N(6)-(D-psicosyl)-L-lysine [extracellular region] => N(6)-(D-psicosyl)-L-lysine [model boundary]
- Putrescine exchange (EX_ptrc_e): putrescine [extracellular region] => putrescine [model boundary]
- Pyruvate exchange (EX_pyr_e): pyruvate [extracellular region] => pyruvate [model boundary]
- D-Ribose exchange (EX_rib__D_e): D-ribose [extracellular region] => D-ribose [model boundary]
- D-Sorbitol exchange (EX_sbt__D_e): D-sorbitol [extracellular region] => D-sorbitol [model boundary]
- L-Serine exchange (EX_ser__L_e): L-serine [extracellular region] => L-serine [model boundary]
- Shikimate exchange (EX_skm_e): shikimate [extracellular region] => shikimate [model boundary]
- Sulfur dioxide exchange (EX_so2_e): sulfur dioxide [extracellular region] => sulfur dioxide [model boundary]
- Sulfite exchange (EX_so3_e): sulfite [extracellular region] => sulfite [model boundary]
- Sulfate exchange (EX_so4_e): sulfate [extracellular region] <=> sulfate [model boundary]
- Spermidine exchange (EX_spmd_e): spermidine [extracellular region] => spermidine [model boundary]
- Succinate exchange (EX_succ_e): succinate [extracellular region] => succinate [model boundary]
- Sulfoacetate exchange (EX_sulfac_e): sulfoacetate [extracellular region] => sulfoacetate [model boundary]
- L-tartrate exchange (EX_tartr__L_e): (2R,3R)-tartrate [extracellular region] => (2R,3R)-tartrate [model boundary]
- Taurine exchange (EX_taur_e): taurine [extracellular region] => taurine [model boundary]
- Thiocyanate exchange (EX_tcynt_e): thiocyanate [extracellular region] => thiocyanate [model boundary]
- Thymidine exchange (EX_thymd_e): thymidine [extracellular region] => thymidine [model boundary]
- L-Threonine O-3-phosphate exchange (EX_thrp_e): O-phospho-L-threonine [extracellular region] => O-phospho-L-threonine [model boundary]
- L-Threonine exchange (EX_thr__L_e): L-threonine [extracellular region] => L-threonine [model boundary]
- Trimethylamine exchange (EX_tma_e): trimethylamine [extracellular region] => trimethylamine [model boundary]
- Thiosulfate exchange (EX_tsul_e): thiosulfate [extracellular region] => thiosulfate [model boundary]
- Tungstate exchange (EX_tungs_e): tungstate [extracellular region] => tungstate [model boundary]
- Tyramine exchange (EX_tym_e): tyramine [extracellular region] => tyramine [model boundary]
- L-Valine exchange (EX_val__L_e): L-valine [extracellular region] => L-valine [model boundary]
- Xanthine exchange (EX_xan_e): xanthine [extracellular region] => xanthine [model boundary]
- D-Xylose exchange (EX_xyl__D_e): D-xylose [extracellular region] => D-xylose [model boundary]
- Zinc exchange (EX_zn2_e): Zn(2+) [extracellular region] => Zn(2+) [model boundary]
- (BIOMASS_EXT): biomass [cytoplasm] => biomass [model boundary]
- 2-Dehydro-3-deoxy-D-gluconate exchange (EX_2ddglcn_e): 2-dehydro-3-deoxy-D-gluconate [extracellular region] => 2-dehydro-3-deoxy-D-gluconate [model boundary]
- Coprogen exchange (EX_cpgn_e): Coprogen [extracellular region] => Coprogen [model boundary]
- Ferric 2,3-dihydroxybenzoylserine exchange (EX_fe3dhbzs_e): Ferric 2,3-dihydroxybenzoylserine [extracellular region] => Ferric 2,3-dihydroxybenzoylserine [model boundary]
- Fe(III)hydroxamate exchange (EX_fe3hox_e): Fe(III)hydroxamate [extracellular region] => Fe(III)hydroxamate [model boundary]
- Fe-enterobactin exchange (EX_feenter_e): Fe-enterobactin [extracellular region] => Fe-enterobactin [model boundary]
- D-Galacturonate exchange (EX_galur_e): aldehydo-D-galacturonate [extracellular region] => aldehydo-D-galacturonate [model boundary]
- Maltotetraose exchange (EX_maltttr_e): alpha-maltotetraose [extracellular region] => alpha-maltotetraose [model boundary]
- D-Glucuronate 1-phosphate exchange (EX_glcur1p_e): 1-phospho-alpha-D-glucuronate [extracellular region] => 1-phospho-alpha-D-glucuronate [model boundary]
- L-Glutamate exchange (EX_glu__L_e): L-glutamate [extracellular region] => L-glutamate [model boundary]
- (R)-Glycerate exchange (EX_glyc__R_e): (R)-glycerate [extracellular region] => (R)-glycerate [model boundary]
- Glycolate exchange (EX_glyclt_e): glycolate [extracellular region] => glycolate [model boundary]
- Indole exchange (EX_indole_e): indole [extracellular region] => indole [model boundary]
- 2(alpha-D-Mannosyl)-D-glycerate exchange (EX_manglyc_e): (2R)-2-O-(alpha-D-glucopyranosyl)-glycerate [extracellular region] => (2R)-2-O-(alpha-D-glucopyranosyl)-glycerate [model boundary]
- D-Mannose exchange (EX_man_e): D-mannose [extracellular region] => D-mannose [model boundary]
- L-Methionine S-oxide exchange (EX_metsox_S__L_e): L-methionine (S)-S-oxide [extracellular region] => L-methionine (S)-S-oxide [model boundary]
- S-Methyl-L-methionine exchange (EX_mmet_e): S-Methyl-L-methionine [extracellular region] => S-Methyl-L-methionine [model boundary]
- D-Mannitol exchange (EX_mnl_e): D-mannitol [extracellular region] => D-mannitol [model boundary]
- Nitrous oxide exchange (EX_n2o_e): nitrous oxide [extracellular region] => nitrous oxide [model boundary]
- Phosphate exchange (EX_pi_e): phosphate [extracellular region] <=> phosphate [model boundary]
- L-Prolinylglycine exchange (EX_progly_e): L-prolinylglycine [extracellular region] => L-prolinylglycine [model boundary]
- L-Proline exchange (EX_pro__L_e): L-proline [extracellular region] => L-proline [model boundary]
- L-Rhamnose exchange (EX_rmn_e): alpha-L-fucose [extracellular region] => alpha-L-fucose [model boundary]
- Trimethylamine N-oxide exchange (EX_tmao_e): trimethylamine N-oxide [extracellular region] => trimethylamine N-oxide [model boundary]
- Phosphotyrosine exchange (EX_tyrp_e): 4-O-phospho-L-tyrosine [extracellular region] => 4-O-phospho-L-tyrosine [model boundary]
- UDP-N-acetyl-D-galactosamine exchange (EX_udpacgal_e): UDP-N-acetyl-alpha-D-galactosamine [extracellular region] => UDP-N-acetyl-alpha-D-galactosamine [model boundary]
- UDPgalactose exchange (EX_udpgal_e): UDP-alpha-D-galactose [extracellular region] => UDP-alpha-D-galactose [model boundary]
- Urea exchange (EX_urea_e): urea [extracellular region] => urea [model boundary]
- Ferrichrome exchange (EX_fecrm_e): Ferrichrome [extracellular region] => Ferrichrome [model boundary]
- Thiamin exchange (EX_thm_e): thiamine [extracellular region] <=> thiamine [model boundary]
- D-fructose 6-phosphate exchange (EX_f6p_e): beta-D-fructose 6-phosphate [extracellular region] => beta-D-fructose 6-phosphate [model boundary]
- UDPglucose exchange (EX_udpg_e): UDP-alpha-D-glucose [extracellular region] => UDP-alpha-D-glucose [model boundary]
- 2',3'-Cyclic GMP exchange (EX_23cgmp_e): 2',3'-cyclophospho-GMP [extracellular region] => 2',3'-cyclophospho-GMP [model boundary]
- N-Acetylmuramate exchange (EX_acmum_e): N-acetyl-D-muramate [extracellular region] => N-acetyl-D-muramate [model boundary]
- 4-Amino-4-deoxy-L-arabinose modified core oligosaccharide lipid A exchange (EX_acolipa_e): 4-Amino-4-deoxy-L-arabinose modified core oligosaccharide lipid A [extracellular region] => 4-Amino-4-deoxy-L-arabinose modified core oligosaccharide lipid A [model boundary]
- D-Allose exchange (EX_all__D_e): D-allose [extracellular region] => D-allose [model boundary]
- Butanesulfonate exchange (EX_butso3_e): butane-1-sulfonate [extracellular region] => butane-1-sulfonate [model boundary]
- DGMP exchange (EX_dgmp_e): dGMP [extracellular region] => dGMP [model boundary]
- Fumarate exchange (EX_fum_e): fumarate [extracellular region] => fumarate [model boundary]
- Sn-Glycero-3-phosphoethanolamine exchange (EX_g3pe_e): glycerophosphatidylethanolamine [extracellular region] => glycerophosphatidylethanolamine [model boundary]
- Glycerophosphoserine exchange (EX_g3ps_e): sn-glycero-3-phospho-L-serine [extracellular region] => sn-glycero-3-phospho-L-serine [model boundary]
- L-Fucose exchange (EX_fuc__L_e): alpha-L-fucose [extracellular region] => alpha-L-fucose [model boundary]
- D-Glucosamine 6-phosphate exchange (EX_gam6p_e): alpha-D-glucosamine 6-phosphate [extracellular region] => alpha-D-glucosamine 6-phosphate [model boundary]
- GDP exchange (EX_gdp_e): GDP [extracellular region] => GDP [model boundary]
- D-Glucuronate exchange (EX_glcur_e): D-glucuronate [extracellular region] => D-glucuronate [model boundary]
- GMP exchange (EX_gmp_e): GMP [extracellular region] => GMP [model boundary]
- Guanosine exchange (EX_gsn_e): guanosine [extracellular region] => guanosine [model boundary]
- GTP exchange (EX_gtp_e): GTP [extracellular region] => GTP [model boundary]
- IMP exchange (EX_imp_e): IMP [extracellular region] => IMP [model boundary]
- Myo-Inositol exchange (EX_inost_e): myo-inositol [extracellular region] => myo-inositol [model boundary]
- Lactose exchange (EX_lcts_e): lactose [extracellular region] => lactose [model boundary]
- Maltohexaose exchange (EX_malthx_e): alpha-maltohexaose [extracellular region] => alpha-maltohexaose [model boundary]
- Maltopentaose exchange (EX_maltpt_e): alpha-maltopentaose [extracellular region] => alpha-maltopentaose [model boundary]
- Maltotriose exchange (EX_malttr_e): alpha-maltotriose [extracellular region] => alpha-maltotriose [model boundary]
- Melibiose exchange (EX_melib_e): melibiose [extracellular region] => melibiose [model boundary]
- Myo-Inositol hexakisphosphate exchange (EX_minohp_e): 1D-myo-inositol hexakisphosphate [extracellular region] => 1D-myo-inositol hexakisphosphate [model boundary]
- Alpha-D-Ribose 5-phosphate exchange (EX_r5p_e): alpha-D-ribofuranose 5-phosphate [extracellular region] => alpha-D-ribofuranose 5-phosphate [model boundary]
- Trehalose exchange (EX_tre_e): alpha,alpha-trehalose [extracellular region] => alpha,alpha-trehalose [model boundary]
- UDP-N-acetyl-D-glucosamine exchange (EX_uacgam_e): UDP-N-acetyl-alpha-D-glucosamine [extracellular region] => UDP-N-acetyl-alpha-D-glucosamine [model boundary]
- UDP-D-glucuronate exchange (EX_udpglcur_e): UDP-alpha-D-glucuronate [extracellular region] => UDP-alpha-D-glucuronate [model boundary]
- UMP exchange (EX_ump_e): UMP [extracellular region] => UMP [model boundary]
- Uridine exchange (EX_uri_e): uridine [extracellular region] => uridine [model boundary]
- Xanthosine 5'-phosphate exchange (EX_xmp_e): XMP [extracellular region] => XMP [model boundary]
- Xanthosine exchange (EX_xtsn_e): xanthosine [extracellular region] => xanthosine [model boundary]
- N-Acetylneuraminate exchange (EX_acnam_e): N-acetyl-beta-neuraminate [extracellular region] => N-acetyl-beta-neuraminate [model boundary]
- 3'-AMP exchange (EX_3amp_e): 3'-AMP [extracellular region] => 3'-AMP [model boundary]
- 3'-UMP exchange (EX_3ump_e): 3'-UMP [extracellular region] => 3'-UMP [model boundary]
- N-Acetyl-D-mannosamine exchange (EX_acmana_e): N-acetyl-D-mannosamine [extracellular region] => N-acetyl-D-mannosamine [model boundary]
- Adenosine exchange (EX_adn_e): adenosine [extracellular region] => adenosine [model boundary]
- D-Alanyl-D-alanine exchange (EX_alaala_e): D-alanyl-D-alanine [extracellular region] => D-alanyl-D-alanine [model boundary]
- CMP exchange (EX_cmp_e): CMP [extracellular region] => CMP [model boundary]
- Cytidine exchange (EX_cytd_e): cytidine [extracellular region] => cytidine [model boundary]
- Nitric oxide exchange (EX_no_e): nitric oxide [extracellular region] => nitric oxide [model boundary]
- Superoxide anion exchange (EX_o2s_e): superoxide [extracellular region] => superoxide [model boundary]
- O-Phospho-L-serine exchange (EX_pser__L_e): O-phospho-L-serine [extracellular region] => O-phospho-L-serine [model boundary]
- D-Galactose exchange (EX_gal_e): alpha-D-galactose [extracellular region] => alpha-D-galactose [model boundary]
- Hypoxanthine exchange (EX_hxan_e): hypoxanthine [extracellular region] => hypoxanthine [model boundary]
- D-Glucose 6-phosphate exchange (EX_g6p_e): D-glucose 6-phosphate [extracellular region] => D-glucose 6-phosphate [model boundary]
- D-Mannose 6-phosphate exchange (EX_man6p_e): alpha-D-mannose 6-phosphate [extracellular region] => alpha-D-mannose 6-phosphate [model boundary]
- Octadecenoate (n-C18:1) exchange (EX_ocdcea_e): (9Z)-octadecenoate [extracellular region] => (9Z)-octadecenoate [model boundary]. EC 6.2.1.3
- N-Acetyl-D-galactosamine 1-phosphate exchange (EX_acgal1p_e): N-acetyl-alpha-D-galactosamine 1-phosphate [extracellular region] => N-acetyl-alpha-D-galactosamine 1-phosphate [model boundary]
- N-Acetyl-D-glucosamine 1-phosphate exchange (EX_acgam1p_e): N-acetyl-alpha-D-glucosamine 1-phosphate [extracellular region] => N-acetyl-alpha-D-glucosamine 1-phosphate [model boundary]
- Arsenite exchange (EX_aso3_e): arsenous acid [extracellular region] => arsenous acid [model boundary]
- D-Fructose exchange (EX_fru_e): beta-D-fructose [extracellular region] => beta-D-fructose [model boundary]
- D-Glucosamine exchange (EX_gam_e): beta-D-glucosamine [extracellular region] => beta-D-glucosamine [model boundary]
- N-Acetyl-D-galactosamine exchange (EX_acgal_e): N-acetyl-D-galactosamine [extracellular region] => N-acetyl-D-galactosamine [model boundary]
- N-Acetyl-D-glucosamine exchange (EX_acgam_e): N-acetyl-D-glucosamine [extracellular region] => N-acetyl-D-glucosamine [model boundary]
- D-Glucose 1-phosphate exchange (EX_g1p_e): D-glucopyranose 1-phosphate [extracellular region] => D-glucopyranose 1-phosphate [model boundary]
- Alpha-D-Galactose 1-phosphate exchange (EX_gal1p_e): alpha-D-galactose 1-phosphate [extracellular region] => alpha-D-galactose 1-phosphate [model boundary]
- L-alanine-D-glutamate-meso-2,6-diaminoheptanedioate exchange (EX_LalaDgluMdap_e): L-alanyl-gamma-D-glutamyl-meso-2,6-diaminoheptanedioate [extracellular region] => L-alanyl-gamma-D-glutamyl-meso-2,6-diaminoheptanedioate [model boundary]
- L-Idonate exchange (EX_idon__L_e): L-idonate [extracellular region] => L-idonate [model boundary]
- L-Lyxose exchange (EX_lyx__L_e): alpha-L-arabinopyranose [extracellular region] => alpha-L-arabinopyranose [model boundary]
- L-Malate exchange (EX_mal__L_e): (S)-malate [extracellular region] => (S)-malate [model boundary]
- Thymine exchange (EX_thym_e): thymine [extracellular region] => thymine [model boundary]
- L-Tyrosine exchange (EX_tyr__L_e): L-tyrosine [extracellular region] <=> L-tyrosine [model boundary]
- Uracil exchange (EX_ura_e): uracil [extracellular region] => uracil [model boundary]
- Cobinamide exchange (EX_cbi_e): Cobinamide [extracellular region] => Cobinamide [model boundary]
- (R)-Propane-1,2-diol exchange (EX_12ppd__R_e): (R)-Propane-1,2-diol [extracellular region] => (R)-Propane-1,2-diol [model boundary]
- L-Ascorbate exchange (EX_ascb__L_e): L-ascorbate [extracellular region] => L-ascorbate [model boundary]
- L-methionine-R-sulfoxide exchange (EX_metsox_R__L_e): L-methionine (R)-S-oxide [extracellular region] => L-methionine (R)-S-oxide [model boundary]
- L-Xylulose exchange (EX_xylu__L_e): L-xylulose [extracellular region] => L-xylulose [model boundary]
- Gamma-butyrobetaine exchange (EX_gbbtn_e): Gamma-butyrobetaine [extracellular region] => Gamma-butyrobetaine [model boundary]
- D-Glucarate exchange (EX_glcr_e): D-glucarate [extracellular region] => D-glucarate [model boundary]
- L-Tryptophan exchange (EX_trp__L_e): L-tryptophan [extracellular region] => L-tryptophan [model boundary]
- Acetate exchange (EX_ac_e): acetate [extracellular region] => acetate [model boundary]
- D-Galactarate exchange (EX_galct__D_e): galactarate [extracellular region] => galactarate [model boundary]
- L-Lysine exchange (EX_lys__L_e): L-lysine [extracellular region] <=> L-lysine [model boundary]
- Cob(I)alamin exchange (EX_cbl1_e): Cbl [extracellular region] => Cbl [model boundary]
- L-Leucine exchange (EX_leu__L_e): L-leucine [extracellular region] => L-leucine [model boundary]
- Fe(III)dicitrate exchange (EX_fe3dcit_e): Fe(III)dicitrate [extracellular region] => Fe(III)dicitrate [model boundary]
- Maltose exchange (EX_malt_e): D-maltose [extracellular region] => D-maltose [model boundary]
- D-Glucose exchange (EX_glc__D_e): D-glucose [extracellular region] <=> D-glucose [model boundary]
- Allantoin exchange (EX_alltn_e): allantoin [extracellular region] => allantoin [model boundary]
- L-Aspartate exchange (EX_asp__L_e): L-aspartate [extracellular region] => L-aspartate [model boundary]
- Choline exchange (EX_chol_e): choline [extracellular region] => choline [model boundary]
- Cyanate exchange (EX_cynt_e): cyanate [extracellular region] => cyanate [model boundary]
- (S)-Propane-1,2-diol exchange (EX_12ppd__S_e): (S)-propane-1,2-diol [extracellular region] => (S)-propane-1,2-diol [model boundary]
- 1,4-alpha-D-glucan exchange (EX_14glucan_e): 1,4-alpha-D-glucan [extracellular region] => 1,4-alpha-D-glucan [model boundary]. EC 2.4.1.161
- 2',3'-Cyclic AMP exchange (EX_23camp_e): 2',3'-cyclophospho-AMP [extracellular region] => 2',3'-cyclophospho-AMP [model boundary]
- 2',3'-Cyclic CMP exchange (EX_23ccmp_e): 2',3'-cyclophospho-CMP [extracellular region] => 2',3'-cyclophospho-CMP [model boundary]
- 2',3'-Cyclic UMP exchange (EX_23cump_e): 2',3'-cyclophospho-UMP [extracellular region] => 2',3'-cyclophospho-UMP [model boundary]
- 2,3-diaminopropionate exchange (EX_23dappa_e): 3-aminoalanine [extracellular region] => 3-aminoalanine [model boundary]
- Meso-2,6-Diaminoheptanedioate exchange (EX_26dap__M_e): meso-2,6-diaminopimelate [extracellular region] => meso-2,6-diaminopimelate [model boundary]
- 3,4-Dihydroxyphenylacetaldehyde exchange (EX_34dhpac_e): 3,4-dihydroxyphenylacetaldehyde [extracellular region] => 3,4-dihydroxyphenylacetaldehyde [model boundary]
- 3'-cmp exchange (EX_3cmp_e): 3'-CMP [extracellular region] => 3'-CMP [model boundary]
- 3'-GMP exchange (EX_3gmp_e): 3'-GMP [extracellular region] => 3'-GMP [model boundary]
- 4-Aminobutanoate exchange (EX_4abut_e): 4-aminobutanoate [extracellular region] => 4-aminobutanoate [model boundary]
- 4-Hydroxyphenylacetaldehyde exchange (EX_4hoxpacd_e): (4-hydroxyphenyl)acetaldehyde [extracellular region] => (4-hydroxyphenyl)acetaldehyde [model boundary]
- L-alanine-D-glutamate-meso-2,6-diaminoheptanedioate-D-alanine exchange (EX_LalaDgluMdapDala_e): L-alanine-D-glutamate-meso-2,6-diaminoheptanedioate-D-alanine [extracellular region] => L-alanine-D-glutamate-meso-2,6-diaminoheptanedioate-D-alanine [model boundary]
- 5-Dehydro-D-gluconate exchange (EX_5dglcn_e): 5-dehydro-D-gluconate [extracellular region] => 5-dehydro-D-gluconate [model boundary]
- Acetoacetate exchange (EX_acac_e): acetoacetate [extracellular region] => acetoacetate [model boundary]
- Acetaldehyde exchange (EX_acald_e): acetaldehyde [extracellular region] => acetaldehyde [model boundary]
- O-Acetyl-L-serine exchange (EX_acser_e): O-acetyl-L-serine [extracellular region] => O-acetyl-L-serine [model boundary]
- Adenine exchange (EX_ade_e): adenine [extracellular region] => adenine [model boundary]
- Agmatine exchange (EX_agm_e): agmatine [extracellular region] => agmatine [model boundary]
- 2-Oxoglutarate exchange (EX_akg_e): 2-oxoglutarate [extracellular region] => 2-oxoglutarate [model boundary]
- Beta-Alanine exchange (EX_ala_B_e): beta-alanine [extracellular region] => beta-alanine [model boundary]
- D-Alanine exchange (EX_ala__D_e): D-alanine [extracellular region] => D-alanine [model boundary]
- L-Alanine exchange (EX_ala__L_e): L-alanine [extracellular region] => L-alanine [model boundary]
- AMP exchange (EX_amp_e): AMP [extracellular region] => AMP [model boundary]
- N-Acetyl-D-glucosamine(anhydrous)N-Acetylmuramic acid exchange (EX_anhgm_e): N-Acetyl-D-glucosamine(anhydrous)N-Acetylmuramic acid [extracellular region] => N-Acetyl-D-glucosamine(anhydrous)N-Acetylmuramic acid [model boundary]
- L-Arabinose exchange (EX_arab__L_e): aldehydo-L-arabinose [extracellular region] => aldehydo-L-arabinose [model boundary]
- L-Arginine exchange (EX_arg__L_e): L-arginine [extracellular region] => L-arginine [model boundary]
- L-Asparagine exchange (EX_asn__L_e): L-asparagine [extracellular region] => L-asparagine [model boundary]
- Butyrate (n-C4:0) exchange (EX_but_e): butanoate [extracellular region] => butanoate [model boundary]
- Calcium exchange (EX_ca2_e): Ca(2+) [extracellular region] <=> Ca(2+) [model boundary]. EC 3.6.3.8
- Adenosylcobalamin exchange (EX_adocbl_e): adenosylcob(III)alamin [extracellular region] => adenosylcob(III)alamin [model boundary]
- Cadmium exchange (EX_cd2_e): Cd(2+) [extracellular region] => Cd(2+) [model boundary]
- Cys-Gly exchange (EX_cgly_e): L-cysteinylglycine [extracellular region] => L-cysteinylglycine [model boundary]
- Citrate exchange (EX_cit_e): citrate [extracellular region] <=> citrate [model boundary]
- Chloride exchange (EX_cl_e): chloride [extracellular region] <=> chloride [model boundary]
- CO2 exchange (EX_co2_e): CO2 [extracellular region] => CO2 [model boundary]
- Co2+ exchange (EX_cobalt2_e): Co(2+) [extracellular region] => Co(2+) [model boundary]
- Core oligosaccharide lipid A exchange (EX_colipa_e): Core oligosaccharide lipid A [extracellular region] => Core oligosaccharide lipid A [model boundary]
- L-Carnitine exchange (EX_crn_e): (R)-carnitine [extracellular region] => (R)-carnitine [model boundary]
- Cytosine exchange (EX_csn_e): cytosine [extracellular region] => cytosine [model boundary]
- Cu2+ exchange (EX_cu2_e): Cu(2+) [extracellular region] => Cu(2+) [model boundary]
- Cu+ exchange (EX_cu_e): Cu(+) [extracellular region] => Cu(+) [model boundary]
- Hydrogen cyanide exchange (EX_cyan_e): hydrogen cyanide [extracellular region] => hydrogen cyanide [model boundary]
- D-Cysteine exchange (EX_cys__D_e): D-cysteine [extracellular region] => D-cysteine [model boundary]
- L-Cysteine exchange (EX_cys__L_e): L-cysteine [extracellular region] <=> L-cysteine [model boundary]
- Deoxyadenosine exchange (EX_dad_2_e): 2'-deoxyadenosine [extracellular region] => 2'-deoxyadenosine [model boundary]
- DAMP exchange (EX_damp_e): dAMP [extracellular region] => dAMP [model boundary]
- 1,5-Diaminopentane exchange (EX_15dap_e): cadaverine [extracellular region] => cadaverine [model boundary]
- Decanoate (n-C10:0) exchange (EX_dca_e): decanoate [extracellular region] => decanoate [model boundary]
- DCMP exchange (EX_dcmp_e): dCMP [extracellular region] => dCMP [model boundary]
- Deoxycytidine exchange (EX_dcyt_e): 2'-deoxycytidine [extracellular region] => 2'-deoxycytidine [model boundary]
- Dodecanoate (n-C12:0) exchange (EX_ddca_e): dodecanoate [extracellular region] => dodecanoate [model boundary]
- Deoxyguanosine exchange (EX_dgsn_e): 2'-deoxyguanosine [extracellular region] => 2'-deoxyguanosine [model boundary]
- Dihydroxyacetone exchange (EX_dha_e): dihydroxyacetone [extracellular region] => dihydroxyacetone [model boundary]
- DIMP exchange (EX_dimp_e): dIMP [extracellular region] => dIMP [model boundary]
- Deoxyinosine exchange (EX_din_e): 2'-deoxyinosine [extracellular region] => 2'-deoxyinosine [model boundary]
- Dimethyl sulfoxide exchange (EX_dmso_e): dimethyl sulfoxide [extracellular region] => dimethyl sulfoxide [model boundary]
- Dimethyl sulfide exchange (EX_dms_e): dimethyl sulfide [extracellular region] => dimethyl sulfide [model boundary]
- Dopamine exchange (EX_dopa_e): dopamine [extracellular region] => dopamine [model boundary]
- D-Serine exchange (EX_ser__D_e): D-serine [extracellular region] => D-serine [model boundary]
- DTMP exchange (EX_dtmp_e): dTMP [extracellular region] => dTMP [model boundary]
- DUMP exchange (EX_dump_e): dUMP [extracellular region] => dUMP [model boundary]
- Deoxyuridine exchange (EX_duri_e): 2'-deoxyuridine [extracellular region] => 2'-deoxyuridine [model boundary]
- D-lactate exchange (EX_lac__D_e): (R)-lactate [extracellular region] => (R)-lactate [model boundary]
- Ethanolamine exchange (EX_etha_e): ethanolamine [extracellular region] => ethanolamine [model boundary]
- Ethanesulfonate exchange (EX_ethso3_e): ethane-1-sulfonate [extracellular region] => ethane-1-sulfonate [model boundary]
- Ethanol exchange (EX_etoh_e): ethanol [extracellular region] => ethanol [model boundary]
- Hydrogen peroxide exchange (EX_h2o2_e): H2O2 [extracellular region] => H2O2 [model boundary]
- H2O exchange (EX_h2o_e): H2O [extracellular region] <=> H2O [model boundary]
- Tetradecanoate (n-C14:0) exchange (EX_ttdca_e): tetradecanoate [extracellular region] => tetradecanoate [model boundary]
- Tetradecenoate (n-C14:1) exchange (EX_ttdcea_e): (9E)-tetradecenoic acid [extracellular region] => (9E)-tetradecenoic acid [model boundary]
- Hexadecanoate (n-C16:0) exchange (EX_hdca_e): hexadecanoate [extracellular region] => hexadecanoate [model boundary]
- Hexadecenoate (n-C16:1) exchange (EX_hdcea_e): (9Z)-hexadecenoate [extracellular region] => (9Z)-hexadecenoate [model boundary]
- Octadecanoate (n-C18:0) exchange (EX_ocdca_e): octadecanoate [extracellular region] => octadecanoate [model boundary]
- Octanoate (n-C8:0) exchange (EX_octa_e): octanoate [extracellular region] => octanoate [model boundary]
- Formaldehyde exchange (EX_fald_e): formaldehyde [extracellular region] => formaldehyde [model boundary]
- Fe2+ exchange (EX_fe2_e): Fe(2+) [extracellular region] <=> Fe(2+) [model boundary]
- Fe3+ exchange (EX_fe3_e): Fe(3+) [extracellular region] => Fe(3+) [model boundary]
- Ferroxamine exchange (EX_feoxam_e): Ferroxamine [extracellular region] => Ferroxamine [model boundary]
- Fe[e] Exchange (EX_fe_e): Iron [extracellular region] => Iron [model boundary]
- Formate exchange (EX_for_e): formate [extracellular region] => formate [model boundary]
- Fructoselysine exchange (EX_frulys_e): N(6)-(D-fructosyl)-L-lysine [extracellular region] => N(6)-(D-fructosyl)-L-lysine [model boundary]
- D-Fructuronate exchange (EX_fruur_e): beta-D-fructuronic acid [extracellular region] => beta-D-fructuronic acid [model boundary]
- Sn-Glycero-3-phosphocholine exchange (EX_g3pc_e): sn-glycerol 3-phosphocholine [extracellular region] => sn-glycerol 3-phosphocholine [model boundary]
- Glycerophosphoglycerol exchange (EX_g3pg_e): sn-glycero-3-phospho-(1'-rac-glycerol) [extracellular region] => sn-glycero-3-phospho-(1'-rac-glycerol) [model boundary]
- Sn-Glycero-3-phospho-1-inositol exchange (EX_g3pi_e): sn-glycero-3-phospho-1D-myo-inositol [extracellular region] => sn-glycero-3-phospho-1D-myo-inositol [model boundary]
- Beta D-Galactose exchange (EX_gal_bD_e): beta-D-galactose [extracellular region] => beta-D-galactose [model boundary]
- L-Galactonate exchange (EX_galctn__L_e): L-galactonate [extracellular region] => L-galactonate [model boundary]
- D-Galactonate exchange (EX_galctn__D_e): D-galactonate [extracellular region] => D-galactonate [model boundary]
